Aminobenzoate degradation - Streptomyces incarnatus
KEGG pathway sinn00627
Organism: Streptomyces incarnatus (Prokaryotes > Bacteria > Actinomycetota > Streptomyces)
The steps and any description are KEGG's general ones. This genome's genes are matched to them by orthology.
Class: Metabolism > Xenobiotics biodegradation and metabolism

Reactions:
* Anthranilate => Anthraniloyl-CoA. ATP + Anthranilate + CoA <=> AMP + Diphosphate + Anthraniloyl-CoA (R00982, EC 6.2.1.32). Catalysed by 2-aminobenzoate-CoA ligase: ABB07_08505.
* Anthraniloyl-CoA => 2-Amino-5-oxocyclohex-1-enecarbonyl-CoA. Anthraniloyl-CoA + Oxygen + 2 NADH + 2 H+ <=> 2-Amino-5-oxocyclohex-1-enecarbonyl-CoA + H2O + 2 NAD+ (R03998, EC 1.14.13.40). Catalysed by anthraniloyl-CoA monooxygenase: ABB07_08520.
* Anthraniloyl-CoA => 2-Amino-5-oxocyclohex-1-enecarbonyl-CoA. Anthraniloyl-CoA + Oxygen + 2 NADPH + 2 H+ <=> 2-Amino-5-oxocyclohex-1-enecarbonyl-CoA + H2O + 2 NADP+ (R03999, EC 1.14.13.40). Catalysed by anthraniloyl-CoA monooxygenase: ABB07_08520.
* Benzoyl phosphate => Benzoate. Benzoyl phosphate + H2O <=> Benzoate + Orthophosphate (R01421, EC 3.6.1.7). Catalysed by acylphosphatase: ABB07_11055.
* 4-Hydroxybenzaldehyde => 4-Hydroxybenzoate. 4-Hydroxybenzaldehyde + NAD+ + H2O <=> 4-Hydroxybenzoate + NADH + H+ (R01293, EC 1.2.1.28). Catalysed by benzaldehyde dehydrogenase (NAD): ABB07_03675.
* 4-Hydroxyphenylglyoxylate => 4-Hydroxybenzaldehyde. 4-Hydroxyphenylglyoxylate <=> 4-Hydroxybenzaldehyde + CO2 (R02672, EC 4.1.1.7). Catalysed by benzoylformate decarboxylase: ABB07_02290.
* Parathion => Paraoxon. Parathion + [Reduced NADPH---hemoprotein reductase] + Oxygen <=> Paraoxon + [Oxidized NADPH---hemoprotein reductase] + Sulfur + H2O (R05259, EC 1.14.14.1). Catalysed by cytochrome P450 / NADPH-cytochrome P450 reductase: ABB07_03300.
* Links Ferulate and Feruloyl-CoA. Ferulate + CoA + ATP <=> Feruloyl-CoA + Products of ATP breakdown (R05744, EC 6.2.1.34). Catalysed by trans-feruloyl-CoA synthase: ABB07_36560.
* alpha-Oxo-benzeneacetic acid => Benzaldehyde. alpha-Oxo-benzeneacetic acid <=> Benzaldehyde + CO2 (R01764, EC 4.1.1.7). Catalysed by benzoylformate decarboxylase: ABB07_02290.
* Benzaldehyde => Benzoate. Benzaldehyde + NAD+ + H2O <=> Benzoate + NADH + H+ (R01419, EC 1.2.1.28). Catalysed by benzaldehyde dehydrogenase (NAD): ABB07_03675.
* Phenol => 4-Hydroxybenzoate. 4-Hydroxybenzoate <=> Phenol + CO2 (R01238, EC 4.1.1.61). Catalysed by vanillate/4-hydroxybenzoate decarboxylase subunit C: ABB07_02030; flavin prenyltransferase: ABB07_02025, ABB07_16300; vanillate/4-hydroxybenzoate decarboxylase subunit D: ABB07_02035.
* Crotonoyl-CoA => (S)-3-Hydroxybutanoyl-CoA. (S)-3-Hydroxybutanoyl-CoA <=> Crotonoyl-CoA + H2O (R03026, EC 4.2.1.17). Catalysed by enoyl-CoA hydratase: ABB07_11840.
* Benzamide => Benzoate. Benzamide + H2O <=> Benzoate + Ammonia (R05590, EC 3.5.1.4). Catalysed by amidase: ABB07_03715, ABB07_04005, ABB07_33135.
